UDP-N-acetyl-D-galactosamine biosynthesis III in Hapterophycus canaliculatus
Subsystem of phaeogem Hapterophycus canaliculatus MALE, a genome-scale metabolic model of Hapterophycus canaliculatus. It holds 3 reactions and 35 genes.

reaction | equation | compartment | EC | gene rule | PMID
PGLUCISOM-RXN: beta-D-Glucose 6-phosphate ketol-isomerase | α-D-glucose 6-phosphate <=> β-D-fructofuranose 6-phosphate | cytosol | - | (H_canaliculatus_M_contigs1734_1_1) or (H_canaliculatus_M_contigs18625_1_1) or (H_canaliculatus_M_contigs27134_1_1) or (H_canaliculatus_M_contigs56431_1_1 and H_canaliculatus_M_contigs65713_1_1 and H_canaliculatus_M_contigs34384_1_1 and H_canaliculatus_M_contigs47020_1_1 and H_canaliculatus_M_contigs67640_1_1 and H_canaliculatus_M_contigs43404_1_1) or (H_canaliculatus_M_contigs35519_1_1) or (H_canaliculatus_M_contigs47020_1_1 and H_canaliculatus_M_contigs43404_1_1 and H_canaliculatus_M_contigs56431_1_1) or (H_canaliculatus_M_contigs68614_1_1) or (H_canaliculatus_M_contigs69705_1_1 and H_canaliculatus_M_contigs47393_1_1 and H_canaliculatus_M_contigs27134_1_1) or (H_canaliculatus_M_contigs35519_1_1 and H_canaliculatus_M_contigs68614_1_1) or (H_canaliculatus_M_contigs56431_1_1 and H_canaliculatus_M_contigs65713_1_1 and H_canaliculatus_M_contigs34384_1_1 and H_canaliculatus_M_contigs47020_1_1 and H_canaliculatus_M_contigs67640_1_1 and H_canaliculatus_M_contigs35519_1_1 and H_canaliculatus_M_contigs43404_1_1 and H_canaliculatus_M_contigs68614_1_1) or (H_canaliculatus_M_contigs34384_1_1) or (H_canaliculatus_M_contigs47393_1_1) or (H_canaliculatus_M_contigs69705_1_1) or (H_canaliculatus_M_contigs43404_1_1) or (H_canaliculatus_M_contigs65713_1_1) or (H_canaliculatus_M_contigs47020_1_1 and H_canaliculatus_M_contigs56431_1_1) or (H_canaliculatus_M_contigs69705_1_1 and H_canaliculatus_M_contigs47393_1_1) | -
L-GLN-FRUCT-6-P-AMINOTRANS-RXN: D-fructose-6-phosphate amidotransferase | β-D-fructofuranose 6-phosphate + L-glutamine <=> D-glucosamine 6-phosphate + L-glutamate | cytosol | - | (H_canaliculatus_M_contigs40828_1_1 and H_canaliculatus_M_contigs30609_1_2 and H_canaliculatus_M_contigs24900_1_1) or (H_canaliculatus_M_contigs38731_1_1) or (H_canaliculatus_M_contigs22138_1_1) or (H_canaliculatus_M_contigs50689_2_1 and H_canaliculatus_M_contigs66520_3_1 and H_canaliculatus_M_contigs28895_1_1 and H_canaliculatus_M_contigs38731_1_1 and H_canaliculatus_M_contigs2011_2_1 and H_canaliculatus_M_contigs61267_1_1 and H_canaliculatus_M_contigs46572_1_1 and H_canaliculatus_M_contigs26615_1_1) or (H_canaliculatus_M_contigs26615_1_1) or (H_canaliculatus_M_contigs9873_1_1) or (H_canaliculatus_M_contigs24900_1_1 and H_canaliculatus_M_contigs50689_2_1 and H_canaliculatus_M_contigs28895_1_1 and H_canaliculatus_M_contigs66520_3_1 and H_canaliculatus_M_contigs38731_1_1 and H_canaliculatus_M_contigs9873_1_1 and H_canaliculatus_M_contigs40828_1_1 and H_canaliculatus_M_contigs2011_2_1 and H_canaliculatus_M_contigs30609_1_2 and H_canaliculatus_M_contigs61267_1_1 and H_canaliculatus_M_contigs46572_1_1 and H_canaliculatus_M_contigs26615_1_1) or (H_canaliculatus_M_contigs50689_2_1 and H_canaliculatus_M_contigs66520_3_1 and H_canaliculatus_M_contigs28895_1_1 and H_canaliculatus_M_contigs2011_2_1 and H_canaliculatus_M_contigs61267_1_1 and H_canaliculatus_M_contigs46572_1_1 and H_canaliculatus_M_contigs26615_1_1) or (H_canaliculatus_M_contigs40828_1_1 and H_canaliculatus_M_contigs24900_1_1) or (H_canaliculatus_M_contigs61267_1_1) or (H_canaliculatus_M_contigs33654_1_1) or (H_canaliculatus_M_contigs9873_1_1 and H_canaliculatus_M_contigs40828_1_1 and H_canaliculatus_M_contigs30609_1_2 and H_canaliculatus_M_contigs24900_1_1) or (H_canaliculatus_M_contigs66520_3_1) or (H_canaliculatus_M_contigs2011_2_1) | -
RXN-13760 | UTP + N-acetyl-α-D-galactosamine 1-phosphate + H+ => diphosphate + UDP-N-acetyl-α-D-galactosamine | cytosol | - | (H_canaliculatus_M_contigs39162_1_1 and H_canaliculatus_M_contigs53455_1_1 and H_canaliculatus_M_contigs12409_1_1 and H_canaliculatus_M_contigs40677_1_1) or (H_canaliculatus_M_contigs63457_1_1 and H_canaliculatus_M_contigs30611_1_1 and H_canaliculatus_M_contigs10849_1_1) or (H_canaliculatus_M_contigs10440_1_1) or (H_canaliculatus_M_contigs12409_1_1) or (H_canaliculatus_M_contigs10849_1_1) | -

Genes: H_canaliculatus_M_contigs40828_1_1, H_canaliculatus_M_contigs30609_1_2, H_canaliculatus_M_contigs24900_1_1, H_canaliculatus_M_contigs38731_1_1, H_canaliculatus_M_contigs22138_1_1, H_canaliculatus_M_contigs50689_2_1, H_canaliculatus_M_contigs66520_3_1, H_canaliculatus_M_contigs28895_1_1, H_canaliculatus_M_contigs2011_2_1, H_canaliculatus_M_contigs61267_1_1, H_canaliculatus_M_contigs46572_1_1, H_canaliculatus_M_contigs26615_1_1, H_canaliculatus_M_contigs9873_1_1, H_canaliculatus_M_contigs33654_1_1, H_canaliculatus_M_contigs1734_1_1, H_canaliculatus_M_contigs18625_1_1, H_canaliculatus_M_contigs27134_1_1, H_canaliculatus_M_contigs56431_1_1, H_canaliculatus_M_contigs65713_1_1, H_canaliculatus_M_contigs34384_1_1, H_canaliculatus_M_contigs47020_1_1, H_canaliculatus_M_contigs67640_1_1, H_canaliculatus_M_contigs43404_1_1, H_canaliculatus_M_contigs35519_1_1, H_canaliculatus_M_contigs68614_1_1, H_canaliculatus_M_contigs69705_1_1, H_canaliculatus_M_contigs47393_1_1, H_canaliculatus_M_contigs39162_1_1, H_canaliculatus_M_contigs53455_1_1, H_canaliculatus_M_contigs12409_1_1, H_canaliculatus_M_contigs40677_1_1, H_canaliculatus_M_contigs63457_1_1, H_canaliculatus_M_contigs30611_1_1, H_canaliculatus_M_contigs10849_1_1, H_canaliculatus_M_contigs10440_1_1